Organism: Listeria innocua Clip11262, genome GCF_000195795.1 (Bacilli); 15 of 18 orthologous groups of one pathway present.

- GlpA, Glycerol-3-phosphate dehydrogenase (COG0578; EC 1.1.5.3): LIN_RS06800 (WP_010990930.1, 558 aa)
  a quinone + sn-glycerol 3-phosphate = dihydroxyacetone phosphate + a quinol
- GpsA, Glycerol-3-phosphate dehydrogenase (COG0240; EC 1.1.1.94): LIN_RS10545 (WP_003763132.1, 338 aa)
  (1) sn-glycerol 3-phosphate + NAD(+) = dihydroxyacetone phosphate + NADH + H(+). (2) sn-glycerol 3-phosphate + NADP(+) = dihydroxyacetone phosphate + NADPH + H(+)
- DAK1, Dihydroxyacetone kinase (COG2376; EC 2.7.1.29;EC 2.7.1.121): LIN_RS01920 (WP_003770292.1, 216 aa), LIN_RS01925 (WP_003770294.1, 331 aa), LIN_RS14735 (WP_003772865.1, 329 aa), LIN_RS14740 (WP_010991404.1, 198 aa)
  dihydroxyacetone + ATP = dihydroxyacetone phosphate + ADP + H(+); dihydroxyacetone + phosphoenolpyruvate = dihydroxyacetone phosphate + pyruvate
- GldA, Glycerol dehydrogenase (COG0371; EC 1.1.1.6): LIN_RS09525 (WP_010990987.1, 368 aa)
  glycerol + NAD(+) = dihydroxyacetone + NADH + H(+)
- PksG, 3-hydroxy-3-methylglutaryl CoA synthase (COG3425; EC 2.3.3.10): LIN_RS07415 (WP_010991540.1, 388 aa)
  acetoacetyl-CoA + acetyl-CoA + H2O = (3S)-3-hydroxy-3-methylglutaryl-CoA + CoA + H(+)
- HMG1, Hydroxymethylglutaryl-CoA reductase (COG1257; EC 1.1.1.34): LIN_RS04215 (WP_010990626.1, 426 aa)
  (R)-mevalonate + 2 NADP(+) + CoA = (3S)-3-hydroxy-3-methylglutaryl-CoA + 2 NADPH + 2 H(+)
- ERG12, Mevalonate kinase (COG1577; EC 2.7.1.36): LIN_RS00050 (WP_010990154.1, 322 aa), LIN_RS00060 (WP_003743309.1, 356 aa)
  (R)-mevalonate + ATP = (R)-5-phosphomevalonate + ADP + H(+)
- MVD1, Mevalonate pyrophosphate decarboxylase (COG3407; EC 4.1.1.33): LIN_RS00055 (WP_041918343.1, 323 aa)
  (R)-5-diphosphomevalonate + ATP = isopentenyl diphosphate + ADP + CO2 + phosphate
- Idi, Isopentenyldiphosphate isomerase (COG1443; EC 5.3.3.2): LIN_RS02030 (WP_010990375.1, 169 aa)
  isopentenyl diphosphate = dimethylallyl diphosphate
- LldD, Isopentenyl-diphosphate delta-isomerase (COG1304; EC 5.3.3.2): LIN_RS07245 (WP_010991525.1, 358 aa)
  isopentenyl diphosphate = dimethylallyl diphosphate
- Dxr, 1-deoxy-D-xylulose 5-phosphate reductoisomerase (COG0743; EC 1.1.1.267): LIN_RS06915 (WP_003762042.1, 380 aa)
  2-C-methyl-D-erythritol 4-phosphate + NADP(+) = 1-deoxy-D-xylulose 5-phosphate + NADPH + H(+)
- IspA, Geranylgeranyl pyrophosphate synthase (COG0142; EC 2.5.1.10): LIN_RS07145 (WP_010991515.1, 293 aa), LIN_RS10515 (WP_010991723.1, 321 aa), LIN_RS14465 (WP_003772925.1, 326 aa)
  isopentenyl diphosphate + (2E)-geranyl diphosphate = (2E,6E)-farnesyl diphosphate + diphosphate
- IspD, 2-C-methyl-D-erythritol 4-phosphate cytidylyltransferase (COG1211; EC 2.7.7.60): LIN_RS01430 (WP_010990302.1, 232 aa), LIN_RS05465 (WP_003766398.1, 237 aa)
  2-C-methyl-D-erythritol 4-phosphate + CTP + H(+) = 4-CDP-2-C-methyl-D-erythritol + diphosphate
- IspE, 4-diphosphocytidyl-2-C-methyl-D-erythritol 2-phosphate synthase (COG1947; EC 2.7.1.148): LIN_RS01160 (WP_003759978.1, 291 aa)
  4-CDP-2-C-methyl-D-erythritol + ATP = 4-CDP-2-C-methyl-D-erythritol 2-phosphate + ADP + H(+)
- IspF, 2-C-methyl-D-erythritol 2,4-cyclodiphosphate synthase (COG0245; EC 4.6.1.12): LIN_RS01435 (WP_003770122.1, 157 aa)
  4-CDP-2-C-methyl-D-erythritol 2-phosphate = 2-C-methyl-D-erythritol 2,4-cyclic diphosphate + CMP
Not found in this genome: ERG8 (COG3890), IspG (COG0821), IspH (COG0761)

Pathway or system: Isoprenoid biosynthesis.
